# A6J9D2
Organism: Rattus norvegicus (translated from human by orthology)
Evidence: text mining, prediction, high-throughput screens or automatic expansion of pathway diagrams; not curated as such by hand
Identifier: A6J9D2

Text-mined or predicted regulation:
- Transcription factors without a cited paper, each regulates transcription of A6J9D2: A0A8I5ZMQ8, Egr1, Fos, Mitf, Tfap2c [PAZAR, DoRothEA confidence D]; A6JIQ4 [ENCODE-proximal]; Adnp [ReMap, DoRothEA confidence D]